MapMan bin: Lipid metabolism > glycerolipid biosynthesis > phosphatidylcholine > phosphotidyl-base N-methyltransferase
Species: Oryza sativa ssp. indica
Database: MapMan bin assignment (PLAZA 5.0)
Identifier: 5.2.5.2
Parent bin: Lipid metabolism > glycerolipid biosynthesis > phosphatidylcholine

Genes assigned to this bin (1):
- OsR498G0204288500.01
